Purine nucleoside salvage in Hymenobacter sedentarius

Class: Purine metabolism. Proteins placed by automatic annotation (unreviewed entries).

Other members. Genes: AUC43_16475 (A0A0U4C899)
